One subsystem of AGORA2 Pseudoxanthomonas mexicana CCH9 G4, a genome-scale metabolic model of Pseudoxanthomonas mexicana CCH9 G4, version 2.01: 17 reactions and 5 genes.
Reactions are grouped by the subsystem they have in other AGORA2 strains.

reaction | equation | compartment | EC | gene rule | PMID
oxidoreductase | 2-Octaprenyl-3-methyl-6-methoxy-1,4-benzoquinone + NADPH + O2 -> H2O + NADP+ + 2-Octaprenyl-3-methyl-5-hydroxy-6-methoxy-1,4-benzoquinone | cytoplasm | 1.14.13.- | AX730_RS04690 | -
3-demethylubiquinone-9 3-o-methyltransferase | S-Adenosyl-L-methionine + 2-Octaprenyl-3-methyl-5-hydroxy-6-methoxy-1,4-benzoquinone <-> S-Adenosyl-L-homocysteine + Ubiquinone-8 | cytoplasm | 2.1.1.64 | AX730_RS10530 | -
S-adenosylmethione:2-demthylmenaquinone methyltransferase (menaquinone 7), reversed | S-Adenosyl-L-homocysteine + H+ + Menaquinone 7 -> 2-Demethylmenaquinone 7 + S-Adenosyl-L-methionine | cytoplasm | 2.1.1.163 | - | -
1,4-dihydroxy-2-naphthoate polyprenyltransferase | 2-Demethylmenaquinone 7 + CO2 + NADH + Diphosphate -> 1,4-Dihydroxy-2-naphthoate + all-trans-Heptaprenyl diphosphate + NAD+ | cytoplasm | 2.5.1.74 | - | -
1,4-dihydroxy-2-naphthoate octaprenyltransferase | 1,4-Dihydroxy-2-naphthoate + H+ + all-trans-Octaprenyl diphosphate -> 2-Demethylmenaquinol 8 + CO2 + Diphosphate | cytoplasm | 2.5.1.74 | - | -
S-adenosylmethione:2-demthylmenaquinone methyltransferase (menaquinone 8) | 2-Demethylmenaquinone 8 + S-Adenosyl-L-methionine -> S-Adenosyl-L-homocysteine + H+ + Menaquinone 8 | cytoplasm | - | - | -
3-Dimethylubiquinonol 3-methyltransferase | 2-Octaprenyl-3-methyl-5-hydroxy-6-methoxy-1,4-benzoquinol + S-Adenosyl-L-methionine -> S-Adenosyl-L-homocysteine + H+ + Ubiquinol-8 | cytoplasm | 2.1.1.64 | - | -
2-octaprenyl-6-hydroxyphenol methylase | 2-Octaprenyl-6-hydroxyphenol + S-Adenosyl-L-methionine -> 2-Octaprenyl-6-methoxyphenol + S-Adenosyl-L-homocysteine + H+ | cytoplasm | 2.1.1.222, 2.1.1.64 | AX730_RS10530 | -
2-octaprenyl-6-methoxyphenol hydroxylase | 2-Octaprenyl-6-methoxyphenol + O2 -> 2-Octaprenyl-6-methoxy-1,4-benzoquinone + H2O | cytoplasm | 1.14.13.- | AX730_RS04695 | -
2-octaprenyl-6-methoxyphenol hydroxylase (anaerobic) | 2-Octaprenyl-6-methoxyphenol + 2 ATP + 3 H2O + NAD+ -> 2-Octaprenyl-6-methoxy-1,4-benzoquinol + 2 ADP + 3 H+ + NADH + 2 phosphate | cytoplasm | 1.14.13.- | - | -
2-Octaprenyl-6-methoxy-benzoquinol methylase | 2-Octaprenyl-6-methoxy-1,4-benzoquinol + S-Adenosyl-L-methionine -> 2-Octaprenyl-3-methyl-6-methoxy- 1,4-benzoquinol + S-Adenosyl-L-homocysteine + H+ | cytoplasm | 2.1.1.201 | - | -
2-Octaprenyl-3-methyl-6-methoxy-1,4-benzoquinol hydroxylase (anaerobic) | 2-Octaprenyl-3-methyl-6-methoxy- 1,4-benzoquinol + 2 ATP + 3 H2O + NAD+ -> 2-Octaprenyl-3-methyl-5-hydroxy-6-methoxy-1,4-benzoquinol + 2 ADP + 3 H+ + NADH + 2 phosphate | cytoplasm | 1.14.13.- | - | -
Chorismate pyruvate lyase | chorismate -> 4-hydroxybenzoate + Pyruvate | cytoplasm | 4.1.3.40 | - | -
Hydroxybenzoate octaprenyltransferase | 4-hydroxybenzoate + all-trans-Octaprenyl diphosphate -> 3-Octaprenyl-4-hydroxybenzoate + Diphosphate | cytoplasm | 2.5.1.39 | AX730_RS06620 | -
Octaprenyl-hydroxybenzoate decarboxylase | 3-Octaprenyl-4-hydroxybenzoate + H+ -> 2-Octaprenylphenol + CO2 | cytoplasm | 4.1.1.- | - | -
R04987 | 2-Octaprenylphenol + H+ + NADPH + O2 -> 2-Octaprenyl-6-hydroxyphenol + H2O + NADP+ | cytoplasm | 1.14.13.- | AX730_RS15540 | -
2-Octaprenylphenol hydroxylase (anaerobic) | 2-Octaprenylphenol + 2 ATP + 3 H2O + NAD+ -> 2-Octaprenyl-6-hydroxyphenol + 2 ADP + 3 H+ + NADH + 2 phosphate | cytoplasm | - | - | -

Genes: AX730_RS04690, AX730_RS04695, AX730_RS10530, AX730_RS06620, AX730_RS15540

Subsystem: Ubiquinone and other terpenoid-quinone biosynthesis